Organism: Bifidobacterium animalis subsp. lactis AD011. Proteins placed by automatic annotation (unreviewed entries).

Sub-pathway: thiamine phosphate from 4-amino-2-methyl-5-diphosphomethylpyrimidine and 4-methyl-5-(2-phosphoethyl)-thiazole
Step 1 of 1: thiamine phosphate synthase (EC 2.5.1.3); hydroxymethylpyrimidine kinase (EC 2.7.1.49); phosphooxymethylpyrimidine kinase (EC 2.7.4.7). Genes: thiD (BLA_0815, B8DSX8)
  4-methyl-5-(2-phosphooxyethyl)-thiazole + 4-amino-2-methyl-5-(diphosphooxymethyl)pyrimidine + H(+) = thiamine phosphate + diphosphate [RHEA:22328]
  2-(2-carboxy-4-methylthiazol-5-yl)ethyl phosphate + 4-amino-2-methyl-5-(diphosphooxymethyl)pyrimidine + 2 H(+) = thiamine phosphate + CO2 + diphosphate [RHEA:47848]
  2-[(2R,5Z)-2-carboxy-4-methylthiazol-5(2H)-ylidene]ethyl phosphate + 4-amino-2-methyl-5-(diphosphooxymethyl)pyrimidine + 2 H(+) = thiamine phosphate + CO2 + diphosphate [RHEA:47844]
  4-amino-5-hydroxymethyl-2-methylpyrimidine + ATP = 4-amino-2-methyl-5-(phosphooxymethyl)pyrimidine + ADP + H(+) [RHEA:23096]
  4-amino-2-methyl-5-(phosphooxymethyl)pyrimidine + ATP = 4-amino-2-methyl-5-(diphosphooxymethyl)pyrimidine + ADP [RHEA:19893]

Not placed at a step:
Member: aminopyrimidine aminohydrolase (EC 3.5.99.2). Genes: tenA (BLA_1213, B8DU22)
  4-amino-5-aminomethyl-2-methylpyrimidine + H2O = 4-amino-5-hydroxymethyl-2-methylpyrimidine + NH4(+) [RHEA:31799]
  thiamine + H2O = 5-(2-hydroxyethyl)-4-methylthiazole + 4-amino-5-hydroxymethyl-2-methylpyrimidine + H(+) [RHEA:17509]

Pathway: thiamine diphosphate biosynthesis (cofactor biosynthesis) in Bifidobacterium animalis subsp. lactis AD011.
